Oxidative phosphorylation in Nerita plicata

Class: Energy metabolism. Proteins placed by automatic annotation (unreviewed entries).

Member: cytochrome-c oxidase (EC 7.1.1.9). Genes: COI (A9LPD8), A0A068EDT5, A0A068EGK2
  4 Fe(II)-[cytochrome c] + O2 + 8 H(+)(in) = 4 Fe(III)-[cytochrome c] + 2 H2O + 4 H(+)(out) [RHEA:11436]
